Pathway: Protein export - Hymenobacter psoromatis
KEGG pathway hyp03060
Organism: Hymenobacter psoromatis (Prokaryotes > Bacteria > Bacteroidota > Hymenobacter)
Genes are placed on KEGG's reference pathway by orthology. The organism may not use every step.
Class: Genetic Information Processing > Folding, sorting and degradation

[Genes]
- A0257_16240: preprotein translocase subunit SecY [K03076]
- A0257_16065: preprotein translocase [K03073]
- A0257_02305: preprotein translocase subunit SecG [K03075]
- A0257_11855: hypothetical protein [K03210]
- A0257_10290: hypothetical protein [K03217]
- secA (A0257_09985): preprotein translocase subunit SecA [K03070; EC 7.4.2.8]
- A0257_05555: signal recognition particle protein [K03106; EC 3.6.5.4]
- ffs (A0257_01105): signal recognition particle sRNA small type [K01983]
- A0257_14660: signal recognition particle-docking protein FtsY [K03110]
- A0257_18310: hypothetical protein [K03116]
- A0257_15320: preprotein translocase subunit TatC [K03118]
- A0257_10335: S26 family signal peptidase [K03100; EC 3.4.21.89]
- A0257_13025: S26 family signal peptidase [K03100; EC 3.4.21.89]
- A0257_14135: signal peptidase [K03101; EC 3.4.23.36]
- A0257_14140: signal peptidase [K03101; EC 3.4.23.36]
